Organism: Exophiala xenobiotica. Proteins placed by automatic annotation (unreviewed entries).

Sub-pathway: L-leucine from 3-methyl-2-oxobutanoate
Step 2 of 4: 3-isopropylmalate dehydratase (EC 4.2.1.33). Genes: PV05_04669 (A0A0D2BU19)
  (2R,3S)-3-isopropylmalate = (2S)-2-isopropylmalate [RHEA:32287]
Step 3 of 4: 3-isopropylmalate dehydrogenase (EC 1.1.1.85). Genes: PV05_11952 (A0A0D2BDT9), PV05_01373 (A0A0D2DFZ3)
  (2R,3S)-3-isopropylmalate + NAD(+) = 4-methyl-2-oxopentanoate + CO2 + NADH [RHEA:32271]

Pathway: L-leucine biosynthesis (amino-acid biosynthesis) in Exophiala xenobiotica.
